Organism: Lotus japonicus
Source: MapMan bin assignment (PLAZA 5.0)

Component APC1 (1):
LjContig00357g0011776

Component APC4 (1):
Lj4g0008048

Component APC5 (2):
Lj1g0025808, LjContig00049g0003012

MapMan bin: Cell cycle organisation > mitosis and meiosis > metaphase to anaphase transition > Anaphase-Promoting Complex/Cyclosome (APC/C)-dependent ubiquitination > APC/C E3 ubiquitin protein ligase complex > platform subcomplex
Identifier: 13.3.3.1.1.1
Parent bin: Cell cycle organisation > mitosis and meiosis > metaphase to anaphase transition > Anaphase-Promoting Complex/Cyclosome (APC/C)-dependent ubiquitination > APC/C E3 ubiquitin protein ligase complex
Child terms with annotated genes: Cell cycle organisation > mitosis and meiosis > metaphase to anaphase transition > Anaphase-Promoting Complex/Cyclosome (APC/C)-dependent ubiquitination > APC/C E3 ubiquitin protein ligase complex > platform subcomplex > component APC1 (1); Cell cycle organisation > mitosis and meiosis > metaphase to anaphase transition > Anaphase-Promoting Complex/Cyclosome (APC/C)-dependent ubiquitination > APC/C E3 ubiquitin protein ligase complex > platform subcomplex > component APC4 (1); Cell cycle organisation > mitosis and meiosis > metaphase to anaphase transition > Anaphase-Promoting Complex/Cyclosome (APC/C)-dependent ubiquitination > APC/C E3 ubiquitin protein ligase complex > platform subcomplex > component APC5 (2)
